KBase model GCF_001023575.1: Starch and sucrose metabolism
Organism: Actinobacteria bacterium IMCC26256
3 reactions and 2 genes.
The model file names no subsystems; reactions are grouped by the subsystem or pathway that their identifiers have in BiGG, VMH, KEGG or MetaCyc, so a group may be only a fragment of its pathway.

1. maltose glucohydrolase (rxn00022_c0), EC 3.2.1.20
   H2O + Maltose → 2 D-Glucose  (cytosol)
   Genes: IMCC26256_RS00455

2. cellobiose glucohydrolase (rxn00020_c0), EC 3.2.1.21
   H2O + CELB → 2 beta-D-Glucose  (cytosol)
   Genes: IMCC26256_RS07605

3. cellobiose glucohydrolase (rxn00222_c0), EC 3.2.1.21, 3.2.1.74
   H2O + CELB → 2 D-Glucose  (cytosol)
   Genes: IMCC26256_RS07605